MapMan bin: RNA biosynthesis > transcriptional regulation > transcription factor (HSF)
Species: Spirodela polyrhiza
Database: MapMan bin assignment (PLAZA 5.0)
Identifier: 15.5.13
Parent bin: RNA biosynthesis > transcriptional regulation

Genes assigned to this bin (13):
- Spipo0G0042400
- Spipo0G0095000
- Spipo0G0174900
- Spipo13G0029800
- Spipo15G0020500
- Spipo15G0037500
- Spipo17G0001000
- Spipo17G0016600
- Spipo18G0019000
- Spipo19G0005100
- Spipo5G0066000
- Spipo8G0037600
- Spipo9G0002000
